Organism: Micromonospora matsumotoense. Proteins placed by automatic annotation (unreviewed entries).

Sub-pathway: FAD from FMN
Step 1 of 1: FAD synthase (EC 2.7.7.2); riboflavin kinase (EC 2.7.1.26). Genes: GA0070216_106287 (A0A1C4YKA0)
  FMN + ATP + H(+) = FAD + diphosphate [RHEA:17237]
  riboflavin + ATP = FMN + ADP + H(+) [RHEA:14357]

Pathway: FAD biosynthesis (cofactor biosynthesis) in Micromonospora matsumotoense.
